Organism: Thellungiella parvula
Source: PlantRegMap
Method: promoter motif matches that lie in conserved elements or pass the FunTFBS conservation filter

Targets with a functional binding site (FunTFBS) (1):
Tp6g14580

Targets with a motif in a conserved element (43):
Tp1g01090, Tp1g02620, Tp1g03920, Tp1g11030, Tp1g13790, Tp1g37510, Tp1g39780, Tp2g15820, Tp2g16350, Tp2g16770, Tp2g16810, Tp2g23050, Tp3g00060, Tp3g02110, Tp3g11560, Tp3g18590, Tp4g18370, Tp4g20300, Tp4g25720, Tp4g26150, Tp5g08150, Tp5g08360, Tp5g12190, Tp5g26600, Tp5g29160,
Tp5g33010, Tp5g34090, Tp5g34910, Tp6g18010, Tp6g18910, Tp6g23750, Tp6g28510, Tp6g30970, Tp6g31750, Tp6g35640, Tp7g04510, Tp7g17820, Tp7g22980, Tp7g28740, Tp7g29750, Tp7g30180, Tp7g33660, Tp7g35510

Regulon: Tp2g01550 targets
